Isopentenyl diphosphate biosynthesis via mevalonate pathway in Cyphellophora europaea CBS 101466

Class: Isoprenoid biosynthesis. Proteins placed by automatic annotation (unreviewed entries).

Sub-pathway: isopentenyl diphosphate from (R)-mevalonate
Step 1 of 3: mevalonate kinase (EC 2.7.1.36). Genes: HMPREF1541_06788 (W2RQZ3)
  (R)-mevalonate + ATP = (R)-5-phosphomevalonate + ADP + H(+) [RHEA:17065]
Step 2 of 3: phosphomevalonate kinase (EC 2.7.4.2). Genes: HMPREF1541_03842 (W2S1J4)
  (R)-5-phosphomevalonate + ATP = (R)-5-diphosphomevalonate + ADP [RHEA:16341]
Step 3 of 3: diphosphomevalonate decarboxylase (EC 4.1.1.33). Genes: HMPREF1541_00425 (W2SBY2)
  (R)-5-diphosphomevalonate + ATP = isopentenyl diphosphate + ADP + CO2 + phosphate [RHEA:23732]
